Na+-translocating Fd:NADH oxidoreductase in Desulfomarina profundi KT2

Genome GCF_019703855.1 (Thermodesulfobacteriota); 6 of 6 orthologous groups present.

- RnfA, Na+-translocating ferredoxin:NAD+ oxidoreductase RNF, RnfA subunit (COG4657; EC 7.2.1.2): LO777_RS18470 (WP_228855298.1, 313 aa)
- RnfB, Na+-translocating ferredoxin:NAD+ oxidoreductase RNF, RnfB subunit (COG2878; EC 7.2.1.2): LO777_RS18475 (WP_228855299.1, 291 aa)
- RnfC, Na+-translocating ferredoxin:NAD+ oxidoreductase  RNF, RnfC subunit (COG4656; EC 7.2.1.2): LO777_RS00055 (WP_228855560.1, 83 aa), LO777_RS18450 (WP_228855294.1, 437 aa)
- RnfD, Na+-translocating ferredoxin:NAD+ oxidoreductase  RNF, RnfD subunit (COG4658; EC 7.2.1.2): LO777_RS18455 (WP_268907586.1, 337 aa)
- RnfE, Na+-translocating ferredoxin:NAD+ oxidoreductase  RNF, RnfE subunit (COG4660; EC 7.2.1.2): LO777_RS18465 (WP_228855297.1, 205 aa)
- RnfG, Na+-translocating ferredoxin:NAD+ oxidoreductase RNF, RnfG subunit (COG4659; EC 7.2.1.2): LO777_RS18460 (WP_228855296.1, 298 aa)
